Organism: Aleadryas rufinucha. Proteins placed by automatic annotation (unreviewed entries).

Sub-pathway: 7,8-dihydroneopterin triphosphate from GTP
Step 1 of 1: GTP cyclohydrolase I (EC 3.5.4.16). Genes: Gch1 (ALERUF_R06994, A0A7K8HBL4)
  GTP + H2O = 7,8-dihydroneopterin 3'-triphosphate + formate + H(+) [RHEA:17473]

Pathway: 7,8-dihydroneopterin triphosphate biosynthesis (cofactor biosynthesis) in Aleadryas rufinucha.
